Glycolysis in Planococcus citri

Class: Carbohydrate degradation. Proteins placed by automatic annotation (unreviewed entries).

Sub-pathway: pyruvate from D-glyceraldehyde 3-phosphate
Step 1 of 5: glyceraldehyde-3-phosphate dehydrogenase (phosphorylating) (EC 1.2.1.12); glyceraldehyde-3-phosphate dehydrogenase (NAD(P)(+)) (phosphorylating) (EC 1.2.1.59). Genes: GAPDH (I7F4J5)
  D-glyceraldehyde 3-phosphate + phosphate + NAD(+) = (2R)-3-phospho-glyceroyl phosphate + NADH + H(+) [RHEA:10300]
